A KEGG organism pathway
Organism: Oricola thermophila (Prokaryotes > Bacteria > Alphaproteobacteria > Oricola)
Derived from the reference map by orthology, which does not show that the pathway is active here.

Genes:
- HTY61_04275: TolC family outer membrane protein [K12340]
- secDF (HTY61_04405): protein translocase subunit SecDF [K12257]
- secE (HTY61_07165): preprotein translocase subunit SecE [K03073]
- secG (HTY61_06445): preprotein translocase subunit SecG [K03075]
- secY (HTY61_06995): preprotein translocase subunit SecY [K03076]
- yajC (HTY61_04400): preprotein translocase subunit YajC [K03210]
- yidC (HTY61_13555): membrane protein insertase YidC [K03217]
- secA (HTY61_18060): preprotein translocase subunit SecA [K03070; EC 7.4.2.8]
- ftsY (HTY61_16520): signal recognition particle-docking protein FtsY [K03110]
- secB (HTY61_15900): protein-export chaperone SecB [K03071]
- ffh (HTY61_16545): signal recognition particle protein [K03106; EC 3.6.5.4]
- HTY61_04360: twin-arginine translocase TatA/TatE family subunit [K03116]
- tatB (HTY61_04365): twin-arginine translocase subunit TatB [K03117]
- tatC (HTY61_04370): twin-arginine translocase subunit TatC [K03118]

Name of this pathway: Bacterial secretion system - Oricola thermophila
KEGG pathway orm03070
Class: Environmental Information Processing > Membrane transport

Gram-negative bacteria secrete a wide range of proteins whose functions include biogenesis of organelles, such as pilli and flagella, nutrient acquisition, virulence, and efflux of drugs and other toxins. Six distinct secretion systems have been shown to mediate protein export through the inner and outer membranes of Gram-negative bacteria. These pathways are highly conserved throughout the Gram-negative bacterial species. In Gram-positive bacteria, secreted proteins are commonly translocated across the single membrane by the Sec pathway or the two-arginine (Tat) pathway.
